One subsystem of Path2Models BMID000000141771, a genome-scale metabolic model of Ashbya gossypii (strain ATCC 10895 / CBS 109.51 / FGSC 9923 / NRRL Y-1056): 24 reactions and 37 genes.
The model assigns no subsystems; reactions are grouped by the KEGG pathway of their KEGG reaction, so a group may be only a fragment of its pathway. Arrows are two-way because the pipeline did not curate directions.

1. 10-Formyltetrahydrofolate:L-methionyl-tRNA N-formyltransferase, EC 2.1.2.9
   (6S)-5,6,7,8-tetrahydrofolate + N-formylmethionyl-tRNA(fMet) <-> 10-formyltetrahydrofolate(2-) + Met-tRNA(Met)  (intracellular)
   Genes: FMT1 [AGOS_AFR488W]
   KEGG R03940

2. L-Methionine:tRNAMet ligase (AMP-forming), EC 6.1.1.10
   H(+) + diphosphate(3-) + AMP + Met-tRNA(Met) <-> ATP + L-methionine zwitterion + tRNA(Met)  (intracellular)
   Genes: MSM1 [AGOS_AAL133W] or MES1 [AGOS_AGR332C]
   KEGG R03659

3. L-Cysteine:tRNA(Cys) ligase (AMP-forming), EC 6.1.1.16
   H(+) + ATP + L-cysteine zwitterion + tRNA(Cys) <-> diphosphate(3-) + AMP + L-cysteinyl-tRNA(Cys)  (intracellular)
   Genes: CRS1 [AGOS_AFR640W]
   KEGG R03650

4. L-glutamate:tRNA(Glu) ligase (AMP-forming), EC 6.1.1.17, 6.1.1.24
   ATP + L-glutamate + tRNA(Glu) <-> diphosphate(3-) + AMP + L-glutamyl-tRNA(Glu)  (intracellular)
   Genes: MSE1 [AGOS_AEL338C] or GUS1 [AGOS_AFR264W]
   KEGG R05578

5. Glu-tRNA(Gln):L-glutamine amido-ligase(ADP-forming), EC 6.3.5.7
   H2O + ATP + L-glutamine zwitterion + L-glutamyl-tRNA(Glu) <-> 2 H(+) + ADP + L-glutamate + Gln-tRNA(Gln) + phosphate  (intracellular)
   Genes: HER2 [AGOS_ABR140C] or PET112 [AGOS_AGL303W]
   KEGG R03905

6. L-Glutamine:tRNA(Gln) ligase (AMP-forming), EC 6.1.1.18
   H(+) + diphosphate(3-) + AMP + Gln-tRNA(Gln) <-> ATP + L-glutamine zwitterion + tRNA(Gln)  (intracellular)
   Genes: GLN4 [AGOS_AGR259C]
   KEGG R03652

7. Asp-tRNA(Asn):L-glutamine amido-ligase (ADP-forming), EC 6.3.5.6
   H2O + ATP + L-glutamine zwitterion + L-aspartyl-tRNA(Asn) <-> 2 H(+) + ADP + L-glutamate + Asn-tRNA(Asn) + phosphate  (intracellular)
   Genes: HER2 [AGOS_ABR140C] or PET112 [AGOS_AGL303W]
   KEGG R04212

8. L-Asparagine:tRNA(Asn) ligase (AMP-forming), EC 6.1.1.22
   H(+) + diphosphate(3-) + AMP + Asn-tRNA(Asn) <-> L-asparagine zwitterion + ATP + tRNA(Asn)  (intracellular)
   Genes: DED81 [AGOS_AEL020W] or SLM5 [AGOS_AEL054C]
   KEGG R03648

9. L-Isoleucine:tRNA(Ile) ligase (AMP-forming), EC 6.1.1.5
   H(+) + diphosphate(3-) + AMP + L-isoleucyl-tRNA(Ile) <-> L-isoleucine zwitterion + ATP + tRNA(Ile)  (intracellular)
   Genes: ILS1 [AGOS_AER394W] or ISM1 [AGOS_AGL247C]
   KEGG R03656

10. L-Histidine:tRNA(His) ligase (AMP-forming), EC 6.1.1.21
   H(+) + diphosphate(3-) + AMP + L-histidyl-tRNA(His) <-> L-histidine zwitterion + ATP + tRNA(His)  (intracellular)
   Genes: HTS1 [AGOS_ACR187W]
   KEGG R03655

11. L-Phenylalanine:tRNA(Ala) ligase (AMP-forming), EC 6.1.1.20
   H(+) + diphosphate(3-) + AMP + L-phenylalanyl-tRNA(Phe) <-> ATP + tRNA(Phe) + L-phenylalanine  (intracellular)
   Genes: FRS1 [AGOS_ACR219W] or MSF1 [AGOS_ADL305C] or FRS2 [AGOS_AFR516W]
   KEGG R03660

12. L-Arginine:tRNA(Arg) ligase (AMP-forming), EC 6.1.1.19
   2 H(+) + diphosphate(3-) + AMP + Arg-tRNA(Arg) <-> ATP + L-argininium(1+) + tRNA(Arg)  (intracellular)
   Genes: AGOS_AFL206C
   KEGG R03646

13. glycine:tRNA(Gly) ligase (AMP-forming), EC 6.1.1.14
   H(+) + diphosphate(3-) + AMP + glycyl-tRNA(Gly) <-> glycine + ATP + tRNA(Gly)  (intracellular)
   Genes: GRS1 [AGOS_ADL373W]
   KEGG R03654

14. L-Aspartate:tRNA(Asp) ligase (AMP-forming), EC 6.1.1.12, 6.1.1.23
   ATP + L-aspartate(1-) + tRNA(Asp) <-> diphosphate(3-) + AMP + L-aspartyl-tRNA(Asn)  (intracellular)
   Genes: DPS1 [AGOS_ADL039C] or MSD1 [AGOS_AGR206C]
   KEGG R05577

15. L-Serine:tRNA(Ser) ligase (AMP-forming), EC 6.1.1.11
   H(+) + diphosphate(3-) + AMP + L-seryl-tRNA(Ser) <-> ATP + L-serine + tRNA(Ser)  (intracellular)
   Genes: SES1 [AGOS_ABL088C] or DIA4 [AGOS_AFR412C]
   KEGG R03662

16. L-serine:tRNASec ligase (AMP-forming), EC 6.1.1.11
   H(+) + ATP + L-serine + tRNA(Sec) <-> diphosphate(3-) + AMP + L-seryl-tRNA(Sec)  (intracellular)
   Genes: SES1 [AGOS_ABL088C] or DIA4 [AGOS_AFR412C]
   KEGG R08218

17. L-Valine:tRNAVal ligase (AMP-forming), EC 6.1.1.9
   H(+) + diphosphate(3-) + AMP + L-valyl-tRNA(Val) <-> L-valine zwitterion + ATP + tRNA(Val)  (intracellular)
   Genes: VAS1 [AGOS_AAR034W]
   KEGG R03665

18. L-Alanine:tRNA(Ala) ligase (AMP-forming), EC 6.1.1.7
   H(+) + diphosphate(3-) + AMP + Ala-tRNA(Ala) <-> ATP + L-alanine zwitterion + tRNA(Ala)  (intracellular)
   Genes: ALA1 [AGOS_ADR363C]
   KEGG R03038

19. L-Lysine:tRNALys ligase (AMP-forming), EC 6.1.1.6
   H(+) + ATP + L-lysinium(1+) + MNXM95609 <-> diphosphate(3-) + AMP + L-lysyl-tRNA(Lys)  (intracellular)
   Genes: MSK1 [AGOS_AER362W] or KRS1 [AGOS_AGR037C]
   KEGG R03658

20. L-Leucine:tRNA(Leu) ligase (AMP-forming), EC 6.1.1.4
   H(+) + diphosphate(3-) + AMP + Leu-tRNA(Leu) <-> L-leucine zwitterion + ATP + tRNA(Leu)  (intracellular)
   Genes: CDC60 [AGOS_AAL088W] or NAM2 [AGOS_AER043C]
   KEGG R03657

21. L-Threonine:tRNA(Thr) ligase (AMP-forming), EC 6.1.1.3
   H(+) + diphosphate(3-) + AMP + L-threonyl-tRNA(Thr) <-> L-threonine zwitterion + ATP + tRNA(Thr)  (intracellular)
   Genes: THS1 [AGOS_ACL039W] or MST1 [AGOS_AER105W]
   KEGG R03663

22. L-Tryptophan -tRNA(Trp) ligase (AMP-forming), EC 6.1.1.2
   H(+) + diphosphate(3-) + AMP + L-tryptophyl-tRNA(Trp) <-> ATP + tRNA(Trp) + L-tryptophan zwitterion  (intracellular)
   Genes: MSW1 [AGOS_ACR089C] or WRS1 [AGOS_ADR117W]
   KEGG R03664

23. L-Tyrosine:tRNA(Tyr) ligase (AMP-forming), EC 6.1.1.1
   H(+) + diphosphate(3-) + AMP + L-tyrosyl-tRNA(Tyr) <-> ATP + L-tyrosine zwitterion + tRNA(Tyr)  (intracellular)
   Genes: TYS1 [AGOS_AAL148W] or MSY1 [AGOS_ABR192W]
   KEGG R02918

24. L-proline:tRNA(Pro) ligase (AMP-forming), EC 6.1.1.15
   H(+) + diphosphate(3-) + AMP + L-prolyl-tRNA(Pro) <-> L-proline + ATP + tRNA(Pro)  (intracellular)
   Genes: AIM10 [AGOS_ACR233W] or AGOS_AEL021C
   KEGG R03661

Subsystem: Aminoacyl-tRNA biosynthesis